One carbon pool by folate - Spiroplasma kunkelii
KEGG pathway skn00670
Organism: Spiroplasma kunkelii (Prokaryotes > Bacteria > Mycoplasmatota > Spiroplasma)
Genes are placed on KEGG's reference pathway by orthology. The organism may not use every step.
Only part of this genome's gene assignments is listed here.
Class: Metabolism > Metabolism of cofactors and vitamins

C1-unit interconversion, prokaryotes (module M00140, complete in this genome):
(1) Tetrahydrofolate <=> 5,10-Methylenetetrahydrofolate. 5,10-Methylenetetrahydrofolate + Glycine + H2O <=> Tetrahydrofolate + L-Serine (R00945, EC 2.1.2.1). Catalysed by glycine hydroxymethyltransferase: glyA (SKUN_00101).
(2) 5,10-Methylenetetrahydrofolate <=> 5,10-Methenyltetrahydrofolate. 5,10-Methylenetetrahydrofolate + NADP+ <=> 5,10-Methenyltetrahydrofolate + NADPH (R01220, EC 1.5.1.5). Catalysed by methylenetetrahydrofolate dehydrogenase (NADP+) / methenyltetrahydrofolate cyclohydrolase: folD (SKUN_00707).
(3) 5,10-Methenyltetrahydrofolate <=> 10-Formyltetrahydrofolate. 5,10-Methenyltetrahydrofolate + H2O <=> 10-Formyltetrahydrofolate + H+ (R01655, EC 3.5.4.9). Catalysed by methylenetetrahydrofolate dehydrogenase (NADP+) / methenyltetrahydrofolate cyclohydrolase: folD.
(4) 10-Formyltetrahydrofolate <=> Tetrahydrofolate. Tetrahydrofolate + Formate + ATP <=> ADP + Orthophosphate + 10-Formyltetrahydrofolate (R00943, EC 6.3.4.3). Catalysed by formate--tetrahydrofolate ligase: fhs (SKUN_00708).

Further reactions:
* L-Methionine => S-Adenosyl-L-methionine. Orthophosphate + Diphosphate + S-Adenosyl-L-methionine <=> ATP + L-Methionine + H2O (R00177, EC 2.5.1.6). Catalysed by S-adenosylmethionine synthetase: metK (SKUN_001571).
* 5,10-Methylenetetrahydrofolate <=> Dihydrofolate. dUMP + 5,10-Methylenetetrahydrofolate <=> Dihydrofolate + dTMP (R02101, EC 2.1.1.45). Catalysed by thymidylate synthase: thyA (SKUN_001362).
* Dihydrofolate <=> Tetrahydrofolate. Tetrahydrofolate + NAD+ <=> Dihydrofolate + NADH + H+ (R00936, EC 1.5.1.3). Catalysed by dihydrofolate reductase: dfrA (SKUN_001361).
* Dihydrofolate <=> Tetrahydrofolate. Tetrahydrofolate + NADP+ <=> Dihydrofolate + NADPH + H+ (R00939, EC 1.5.1.3). Catalysed by dihydrofolate reductase: dfrA.
* Folinic acid => 5,10-Methenyltetrahydrofolate. ATP + Folinic acid + H+ <=> ADP + Orthophosphate + 5,10-Methenyltetrahydrofolate (R02301, EC 6.3.3.2). Catalysed by 5-formyltetrahydrofolate cyclo-ligase: SKUN_00117.
* Folate => Tetrahydrofolate. Tetrahydrofolate + 2 NAD+ <=> Folate + 2 NADH + 2 H+ (R00937, EC 1.5.1.3). Catalysed by dihydrofolate reductase: dfrA.
* Folate => Tetrahydrofolate. Tetrahydrofolate + 2 NADP+ <=> Folate + 2 NADPH + 2 H+ (R00940, EC 1.5.1.3). Catalysed by dihydrofolate reductase: dfrA.
* Folate <=> Dihydrofolate. Dihydrofolate + NAD+ <=> Folate + NADH + H+ (R02235, EC 1.5.1.3). Catalysed by dihydrofolate reductase: dfrA.
* Folate <=> Dihydrofolate. Dihydrofolate + NADP+ <=> Folate + NADPH + H+ (R02236, EC 1.5.1.3). Catalysed by dihydrofolate reductase: dfrA.

Modules complete in this genome:
* C1-unit interconversion, prokaryotes (M00140)
